# Non-homologous end-joining - Cellulomonas gilvus
KEGG pathway cga03450
Organism: Cellulomonas gilvus (Prokaryotes > Bacteria > Actinomycetota > Cellulomonas)
Genes are placed on KEGG's reference pathway by orthology. The organism may not use every step.
Only part of this genome's gene assignments is listed here.
Class: Genetic Information Processing > Replication and repair

Nonhomologous end joining (NHEJ) eliminates DNA double-strand breaks (DSBs) by direct ligation. NHEJ involves binding of the KU heterodimer to double-stranded DNA ends, recruitment of DNA-PKcs (MRX complex in yeast), processing of ends, and recruitment of the DNA ligase IV (LIG4)-XRCC4 complex, which brings about ligation. A recent study shows that bacteria accomplish NHEJ using just two proteins (Ku and DNA ligase), whereas eukaryotes require many factors. NHEJ repairs DSBs at all stages of the cell cycle, bringing about the ligation of two DNA DSBs without the need for sequence homology, and so is error-prone.

Genes
Celgi_1689: DNA polymerase LigD, polymerase domain protein [K01971; EC 6.5.1.1]
Celgi_1690: DNA polymerase LigD, ligase domain protein [K01971; EC 6.5.1.1]
Celgi_1691: Ku protein [K10979]
